Regulon: Eucgr.E01006 targets (part 1 of 3)
Species: Eucalyptus grandis
Database: PlantRegMap
Method: promoter scan with the factor's binding motif, no further support

Genes with the motif in their promoter (4872):
Eucgr.C02996, Eucgr.H03708, Eucgr.F02265, Eucgr.B02218, Eucgr.G02563, Eucgr.J02453, Eucgr.C03642, Eucgr.D00264, Eucgr.H01033, Eucgr.J02147, Eucgr.K03008, Eucgr.B03107, Eucgr.B00255, Eucgr.G01752, Eucgr.K00171, Eucgr.E00808, Eucgr.H01998, Eucgr.H00999, Eucgr.K01817, Eucgr.L00004, Eucgr.E00723, Eucgr.F01424, Eucgr.J01408, Eucgr.H04639, Eucgr.H00155,
Eucgr.E01466, Eucgr.D02425, Eucgr.H00373, Eucgr.A00393, Eucgr.D00620, Eucgr.F03796, Eucgr.G03284, Eucgr.A02721, Eucgr.K03194, Eucgr.K02066, Eucgr.H05097, Eucgr.H04656, Eucgr.K03374, Eucgr.H03840, Eucgr.H00059, Eucgr.C01767, Eucgr.C01928, Eucgr.K00190, Eucgr.G02658, Eucgr.H04141, Eucgr.C04142, Eucgr.B03871, Eucgr.G03411, Eucgr.K00760, Eucgr.B02395,
Eucgr.A00408, Eucgr.H04213, Eucgr.A00823, Eucgr.J02768, Eucgr.B01762, Eucgr.I01837, Eucgr.H04132, Eucgr.F01551, Eucgr.F01182, Eucgr.F02670, Eucgr.B00635, Eucgr.G03269, Eucgr.K00541, Eucgr.L00579, Eucgr.B03774, Eucgr.F03351, Eucgr.F00306, Eucgr.J00392, Eucgr.B01149, Eucgr.K01580, Eucgr.G00630, Eucgr.A02165, Eucgr.C02117, Eucgr.D00664, Eucgr.D00007,
Eucgr.K02077, Eucgr.K00192, Eucgr.K02649, Eucgr.E04107, Eucgr.F02717, Eucgr.G02323, Eucgr.H00539, Eucgr.F01971, Eucgr.A01359, Eucgr.B01124, Eucgr.A02394, Eucgr.L01910, Eucgr.E03102, Eucgr.H01405, Eucgr.A00852, Eucgr.A00496, Eucgr.A02333, Eucgr.B00115, Eucgr.B03420, Eucgr.E02335, Eucgr.K02948, Eucgr.H01753, Eucgr.J01600, Eucgr.J00091, Eucgr.E00342,
Eucgr.J00667, Eucgr.E00881, Eucgr.E00052, Eucgr.F02191, Eucgr.J01995, Eucgr.J00209, Eucgr.C01392, Eucgr.B02627, Eucgr.K00641, Eucgr.K00588, Eucgr.F02472, Eucgr.A02519, Eucgr.J00678, Eucgr.B00852, Eucgr.C01235, Eucgr.B03145, Eucgr.A00481, Eucgr.E01722, Eucgr.I01388, Eucgr.F02743, Eucgr.D01410, Eucgr.E02033, Eucgr.K02964, Eucgr.H03384, Eucgr.G02318,
Eucgr.H05069, Eucgr.F01159, Eucgr.J02068, Eucgr.H04847, Eucgr.A02296, Eucgr.H03651, Eucgr.J00533, Eucgr.G01436, Eucgr.B01253, Eucgr.A01371, Eucgr.F00186, Eucgr.I02459, Eucgr.C02652, Eucgr.I00201, Eucgr.H03515, Eucgr.B03692, Eucgr.K00047, Eucgr.B03216, Eucgr.C04008, Eucgr.F02199, Eucgr.H01587, Eucgr.K01916, Eucgr.H04380, Eucgr.B03282, Eucgr.I01129,
Eucgr.C01274, Eucgr.I01011, Eucgr.G02627, Eucgr.F04275, Eucgr.H03144, Eucgr.A01768, Eucgr.L03473, Eucgr.L01384, Eucgr.G00475, Eucgr.H00166, Eucgr.H03882, Eucgr.F02966, Eucgr.F03150, Eucgr.E03428, Eucgr.F04456, Eucgr.F04276, Eucgr.E03667, Eucgr.K03187, Eucgr.A02571, Eucgr.B03522, Eucgr.B00515, Eucgr.B01279, Eucgr.D02348, Eucgr.H03158, Eucgr.I00630,
Eucgr.I01090, Eucgr.H03719, Eucgr.A00984, Eucgr.F01625, Eucgr.K02402, Eucgr.E00952, Eucgr.A01635, Eucgr.A00030, Eucgr.A01560, Eucgr.G01904, Eucgr.B03525, Eucgr.C01068, Eucgr.L00967, Eucgr.A01714, Eucgr.K01032, Eucgr.K00247, Eucgr.F01458, Eucgr.C00189, Eucgr.H01514, Eucgr.E00486, Eucgr.C00634, Eucgr.K02568, Eucgr.L02674, Eucgr.G02895, Eucgr.B03528,
Eucgr.E03051, Eucgr.J00574, Eucgr.A00269, Eucgr.C02189, Eucgr.K01010, Eucgr.F01498, Eucgr.B01427, Eucgr.L00279, Eucgr.B03835, Eucgr.I00357, Eucgr.G00420, Eucgr.L01464, Eucgr.H03450, Eucgr.A02304, Eucgr.D00414, Eucgr.J01804, Eucgr.F01363, Eucgr.C02631, Eucgr.H02590, Eucgr.E00298, Eucgr.I01733, Eucgr.I01181, Eucgr.J00270, Eucgr.K03253, Eucgr.F03590,
Eucgr.H03464, Eucgr.I01562, Eucgr.J01394, Eucgr.J01177, Eucgr.D01319, Eucgr.E02147, Eucgr.D00230, Eucgr.H00367, Eucgr.B00128, Eucgr.H00014, Eucgr.H01380, Eucgr.B02489, Eucgr.J02441, Eucgr.I01332, Eucgr.B00362, Eucgr.K00811, Eucgr.C00753, Eucgr.I01321, Eucgr.J02317, Eucgr.F01415, Eucgr.G01857, Eucgr.E00036, Eucgr.G02458, Eucgr.B02891, Eucgr.C00935,
Eucgr.B01624, Eucgr.G00613, Eucgr.E03117, Eucgr.H04002, Eucgr.F04012, Eucgr.K00856, Eucgr.A00626, Eucgr.I00741, Eucgr.H04967, Eucgr.F00423, Eucgr.L01935, Eucgr.H03413, Eucgr.G02415, Eucgr.H01878, Eucgr.K02835, Eucgr.B03013, Eucgr.K02700, Eucgr.A01069, Eucgr.J02852, Eucgr.J02432, Eucgr.K03432, Eucgr.A02665, Eucgr.K03006, Eucgr.G02784, Eucgr.E01273,
Eucgr.H01785, Eucgr.F03949, Eucgr.D00592, Eucgr.H00913, Eucgr.A02679, Eucgr.J00375, Eucgr.C02228, Eucgr.J01355, Eucgr.H01692, Eucgr.A00830, Eucgr.E03142, Eucgr.I00698, Eucgr.H01491, Eucgr.C01780, Eucgr.H00374, Eucgr.B02126, Eucgr.H03381, Eucgr.D01975, Eucgr.A02894, Eucgr.H03272, Eucgr.A02836, Eucgr.J00928, Eucgr.A01527, Eucgr.D02603, Eucgr.D02003,
Eucgr.C01004, Eucgr.L01977, Eucgr.G00964, Eucgr.A02580, Eucgr.I01480, Eucgr.D01202, Eucgr.K02940, Eucgr.I02439, Eucgr.I00478, Eucgr.E01449, Eucgr.H04121, Eucgr.D00167, Eucgr.E03231, Eucgr.E04025, Eucgr.D02156, Eucgr.A00293, Eucgr.L02105, Eucgr.G02593, Eucgr.B04032, Eucgr.D01262, Eucgr.K03306, Eucgr.C01000, Eucgr.H05031, Eucgr.F04439, Eucgr.H03052,
Eucgr.G00774, Eucgr.B00027, Eucgr.A01160, Eucgr.B01821, Eucgr.I01588, Eucgr.J01017, Eucgr.B00720, Eucgr.F04002, Eucgr.I01940, Eucgr.G02176, Eucgr.A01123, Eucgr.C02911, Eucgr.B01309, Eucgr.B03130, Eucgr.J00271, Eucgr.K00506, Eucgr.G01824, Eucgr.I01991, Eucgr.G02502, Eucgr.D02286, Eucgr.C02297, Eucgr.A00964, Eucgr.H03750, Eucgr.K01903, Eucgr.K01017,
Eucgr.C03022, Eucgr.J00056, Eucgr.E01008, Eucgr.B01412, Eucgr.F03155, Eucgr.E01740, Eucgr.G01690, Eucgr.H02640, Eucgr.K01787, Eucgr.J02369, Eucgr.C00604, Eucgr.B02061, Eucgr.E01137, Eucgr.E00193, Eucgr.F04325, Eucgr.B02371, Eucgr.C01731, Eucgr.K02471, Eucgr.H03250, Eucgr.H01736, Eucgr.L02064, Eucgr.K01222, Eucgr.H03982, Eucgr.G02206, Eucgr.F02160,
Eucgr.K02544, Eucgr.L02512, Eucgr.E00464, Eucgr.F03607, Eucgr.G02607, Eucgr.D02438, Eucgr.H04178, Eucgr.K00373, Eucgr.J02933, Eucgr.J00614, Eucgr.B01452, Eucgr.L02838, Eucgr.G03215, Eucgr.I00948, Eucgr.I02113, Eucgr.J00233, Eucgr.J01951, Eucgr.H04136, Eucgr.K01342, Eucgr.H02040, Eucgr.A00054, Eucgr.C00605, Eucgr.D00992, Eucgr.B02196, Eucgr.D00820,
Eucgr.I02126, Eucgr.B03678, Eucgr.A01465, Eucgr.G02459, Eucgr.E01297, Eucgr.D02469, Eucgr.H04495, Eucgr.C02451, Eucgr.B00148, Eucgr.F02128, Eucgr.D01982, Eucgr.C02215, Eucgr.A01518, Eucgr.I01679, Eucgr.F02192, Eucgr.H00602, Eucgr.H00793, Eucgr.E01333, Eucgr.F00150, Eucgr.B03688, Eucgr.H03380, Eucgr.A02637, Eucgr.D01927, Eucgr.J01516, Eucgr.J01438,
Eucgr.K02486, Eucgr.H03484, Eucgr.G02405, Eucgr.H00889, Eucgr.J03051, Eucgr.F00620, Eucgr.I01241, Eucgr.C01758, Eucgr.I01835, Eucgr.L01047, Eucgr.A00599, Eucgr.B00675, Eucgr.F04117, Eucgr.L03606, Eucgr.G00555, Eucgr.L00133, Eucgr.B03799, Eucgr.L03294, Eucgr.F01786, Eucgr.L01950, Eucgr.K03211, Eucgr.C03463, Eucgr.K03460, Eucgr.I00692, Eucgr.A00409,
Eucgr.F04043, Eucgr.J02449, Eucgr.G03175, Eucgr.A02960, Eucgr.K01354, Eucgr.A02805, Eucgr.B03426, Eucgr.A01071, Eucgr.G02485, Eucgr.F02374, Eucgr.H03529, Eucgr.G03320, Eucgr.D02129, Eucgr.F02990, Eucgr.K02363, Eucgr.H00331, Eucgr.L00123, Eucgr.K01061, Eucgr.G00030, Eucgr.G01578, Eucgr.G03281, Eucgr.F03235, Eucgr.I02526, Eucgr.F03758, Eucgr.C01882,
Eucgr.H01695, Eucgr.F04178, Eucgr.A02674, Eucgr.G02813, Eucgr.B00119, Eucgr.B01336, Eucgr.B01065, Eucgr.J01241, Eucgr.K03045, Eucgr.F03548, Eucgr.K02306, Eucgr.D01501, Eucgr.G00913, Eucgr.A02845, Eucgr.F01513, Eucgr.J00253, Eucgr.H03911, Eucgr.B03942, Eucgr.G00235, Eucgr.H05049, Eucgr.F01005, Eucgr.K03215, Eucgr.F00809, Eucgr.F01549, Eucgr.H01672,
Eucgr.E01779, Eucgr.I00541, Eucgr.F04481, Eucgr.F01192, Eucgr.E02961, Eucgr.B02392, Eucgr.F02496, Eucgr.C02993, Eucgr.E04038, Eucgr.E01944, Eucgr.H00899, Eucgr.A01189, Eucgr.H03662, Eucgr.I00410, Eucgr.J00344, Eucgr.F01169, Eucgr.J02684, Eucgr.H00522, Eucgr.L01912, Eucgr.A01138, Eucgr.I01800, Eucgr.B00282, Eucgr.G02558, Eucgr.H02094, Eucgr.G01659,
Eucgr.K00716, Eucgr.J02947, Eucgr.K01321, Eucgr.H01934, Eucgr.G00259, Eucgr.C01138, Eucgr.I00317, Eucgr.B00586, Eucgr.H02688, Eucgr.A01917, Eucgr.G02448, Eucgr.G01888, Eucgr.E02662, Eucgr.L02053, Eucgr.K01289, Eucgr.I01335, Eucgr.G02452, Eucgr.C00332, Eucgr.F03580, Eucgr.A00477, Eucgr.C03645, Eucgr.J00677, Eucgr.D01368, Eucgr.H00076, Eucgr.B02117,
Eucgr.B00240, Eucgr.K01828, Eucgr.A02473, Eucgr.F03925, Eucgr.K00165, Eucgr.G00734, Eucgr.E01037, Eucgr.F04480, Eucgr.I01047, Eucgr.B03608, Eucgr.L02990, Eucgr.K02897, Eucgr.F00034, Eucgr.B01754, Eucgr.K02637, Eucgr.C03680, Eucgr.F04067, Eucgr.G01763, Eucgr.J00038, Eucgr.L00425, Eucgr.F04288, Eucgr.A02630, Eucgr.C03862, Eucgr.B03287, Eucgr.K02905,
Eucgr.C01141, Eucgr.L02949, Eucgr.B02701, Eucgr.G02355, Eucgr.G01441, Eucgr.B03042, Eucgr.E00454, Eucgr.F00280, Eucgr.C02157, Eucgr.K01429, Eucgr.H04909, Eucgr.A00488, Eucgr.K02399, Eucgr.G00985, Eucgr.C00356, Eucgr.J02153, Eucgr.F01099, Eucgr.H00647, Eucgr.H02043, Eucgr.K01423, Eucgr.A00914, Eucgr.B01318, Eucgr.C03640, Eucgr.H03930, Eucgr.G03395,
Eucgr.E02492, Eucgr.J00097, Eucgr.B02558, Eucgr.C03944, Eucgr.A00866, Eucgr.K02129, Eucgr.K02407, Eucgr.J02801, Eucgr.L01956, Eucgr.C00137, Eucgr.I02169, Eucgr.C00544, Eucgr.K00546, Eucgr.C02173, Eucgr.L02630, Eucgr.G03199, Eucgr.J02490, Eucgr.E04314, Eucgr.K02522, Eucgr.K02752, Eucgr.B01043, Eucgr.G00871, Eucgr.K01961, Eucgr.F01648, Eucgr.H00762,
Eucgr.I01178, Eucgr.D01384, Eucgr.H04391, Eucgr.K03378, Eucgr.J02884, Eucgr.F03357, Eucgr.H00541, Eucgr.E01763, Eucgr.J00587, Eucgr.C01246, Eucgr.C04076, Eucgr.K02997, Eucgr.I02583, Eucgr.F01788, Eucgr.C04036, Eucgr.E01414, Eucgr.C04018, Eucgr.G01921, Eucgr.H04113, Eucgr.D02017, Eucgr.H02923, Eucgr.C01086, Eucgr.G02040, Eucgr.B00873, Eucgr.E03353,
Eucgr.G01043, Eucgr.F03052, Eucgr.B02778, Eucgr.F03462, Eucgr.B02593, Eucgr.J02553, Eucgr.G01220, Eucgr.E03405, Eucgr.G03023, Eucgr.F03997, Eucgr.B00655, Eucgr.G02842, Eucgr.K03480, Eucgr.J01653, Eucgr.H04504, Eucgr.C01037, Eucgr.E00229, Eucgr.H00032, Eucgr.J02215, Eucgr.I02251, Eucgr.H04105, Eucgr.D00666, Eucgr.E04027, Eucgr.I01285, Eucgr.I01685,
Eucgr.F00973, Eucgr.F01381, Eucgr.J00282, Eucgr.H03954, Eucgr.A02508, Eucgr.D01203, Eucgr.I02542, Eucgr.C02199, Eucgr.K02767, Eucgr.C01656, Eucgr.H00387, Eucgr.K03567, Eucgr.B02622, Eucgr.G00747, Eucgr.E00234, Eucgr.A02205, Eucgr.B00254, Eucgr.E02484, Eucgr.C03911, Eucgr.F01082, Eucgr.G03200, Eucgr.L01773, Eucgr.J00840, Eucgr.B00823, Eucgr.K02012,
Eucgr.L00396, Eucgr.B00161, Eucgr.C02201, Eucgr.I01305, Eucgr.A00135, Eucgr.L02178, Eucgr.B03845, Eucgr.D02465, Eucgr.H02047, Eucgr.F04430, Eucgr.B03116, Eucgr.L02550, Eucgr.F02773, Eucgr.E03900, Eucgr.E00366, Eucgr.K03186, Eucgr.C02240, Eucgr.L02242, Eucgr.J00031, Eucgr.I01203, Eucgr.C03196, Eucgr.I00650, Eucgr.H04916, Eucgr.D00630, Eucgr.J00879,
Eucgr.E02058, Eucgr.C01237, Eucgr.B00218, Eucgr.D00849, Eucgr.J00202, Eucgr.C00057, Eucgr.B01990, Eucgr.F01166, Eucgr.D02372, Eucgr.H03279, Eucgr.A00428, Eucgr.A01968, Eucgr.G00800, Eucgr.J00213, Eucgr.K02365, Eucgr.F01143, Eucgr.I00526, Eucgr.H03322, Eucgr.F01933, Eucgr.C01105, Eucgr.E00254, Eucgr.G00457, Eucgr.K03412, Eucgr.K01389, Eucgr.H03252,
Eucgr.A00261, Eucgr.J00087, Eucgr.B01286, Eucgr.G01923, Eucgr.D00271, Eucgr.I02003, Eucgr.I01838, Eucgr.B03432, Eucgr.E02601, Eucgr.I02064, Eucgr.I01619, Eucgr.I00172, Eucgr.K02315, Eucgr.C00798, Eucgr.I01018, Eucgr.J00518, Eucgr.K03204, Eucgr.G03243, Eucgr.J00736, Eucgr.J00008, Eucgr.B02869, Eucgr.H03194, Eucgr.B02191, Eucgr.B02130, Eucgr.J01009,
Eucgr.G00428, Eucgr.G01688, Eucgr.J02471, Eucgr.A00847, Eucgr.C01112, Eucgr.A00303, Eucgr.I02333, Eucgr.E02953, Eucgr.G00278, Eucgr.B04022, Eucgr.K00633, Eucgr.H04218, Eucgr.D02282, Eucgr.F01627, Eucgr.H00182, Eucgr.G03280, Eucgr.H01569, Eucgr.J00692, Eucgr.G02780, Eucgr.K00779, Eucgr.J00702, Eucgr.D01934, Eucgr.D00076, Eucgr.I00803, Eucgr.J02469,
Eucgr.A02854, Eucgr.H03313, Eucgr.B00380, Eucgr.H04483, Eucgr.H02852, Eucgr.H00321, Eucgr.A00483, Eucgr.D00793, Eucgr.G02508, Eucgr.J02003, Eucgr.B03582, Eucgr.K03588, Eucgr.C03525, Eucgr.D01422, Eucgr.C02462, Eucgr.A00328, Eucgr.A02931, Eucgr.I02566, Eucgr.E00718, Eucgr.F00625, Eucgr.F03205, Eucgr.G02474, Eucgr.H04102, Eucgr.J02353, Eucgr.A01498,
Eucgr.B00440, Eucgr.K01336, Eucgr.K01143, Eucgr.D01939, Eucgr.B03552, Eucgr.I02737, Eucgr.A02481, Eucgr.A01820, Eucgr.E00326, Eucgr.F00412, Eucgr.E01451, Eucgr.F01902, Eucgr.D02459, Eucgr.A01636, Eucgr.H00412, Eucgr.B02738, Eucgr.F01659, Eucgr.F04030, Eucgr.F01476, Eucgr.I01672, Eucgr.F00472, Eucgr.H02280, Eucgr.F02334, Eucgr.C02804, Eucgr.D02305,
Eucgr.C02975, Eucgr.F00300, Eucgr.I00547, Eucgr.H04143, Eucgr.J02100, Eucgr.H01004, Eucgr.D01453, Eucgr.B02911, Eucgr.I02070, Eucgr.I02460, Eucgr.C03471, Eucgr.K01715, Eucgr.K02140, Eucgr.F02558, Eucgr.J01328, Eucgr.E02469, Eucgr.F04015, Eucgr.K02789, Eucgr.K02193, Eucgr.D01682, Eucgr.E01099, Eucgr.E01621, Eucgr.H02666, Eucgr.B01740, Eucgr.H00792,
Eucgr.L00085, Eucgr.D01512, Eucgr.K01910, Eucgr.J01449, Eucgr.J00070, Eucgr.F01065, Eucgr.F03300, Eucgr.G03063, Eucgr.D01916, Eucgr.L03477, Eucgr.E03606, Eucgr.G01474, Eucgr.K02739, Eucgr.L03339, Eucgr.L02417, Eucgr.C03031, Eucgr.G02460, Eucgr.C03795, Eucgr.L00134, Eucgr.G01545, Eucgr.F02183, Eucgr.K03135, Eucgr.F01859, Eucgr.C04262, Eucgr.C03409,
Eucgr.K01448, Eucgr.B03217, Eucgr.J00620, Eucgr.D00055, Eucgr.J01273, Eucgr.D01109, Eucgr.E04114, Eucgr.K03475, Eucgr.C04178, Eucgr.B02653, Eucgr.H03922, Eucgr.C00615, Eucgr.F04258, Eucgr.H00821, Eucgr.C01960, Eucgr.L02479, Eucgr.F04036, Eucgr.B02882, Eucgr.E04005, Eucgr.K03190, Eucgr.K02298, Eucgr.C01176, Eucgr.K01475, Eucgr.J02391, Eucgr.C02603,
Eucgr.H00501, Eucgr.I01817, Eucgr.H04216, Eucgr.B00874, Eucgr.F03293, Eucgr.A02807, Eucgr.J01547, Eucgr.C01163, Eucgr.F02410, Eucgr.F02054, Eucgr.K03042, Eucgr.F03037, Eucgr.C01843, Eucgr.H00827, Eucgr.B00687, Eucgr.I01356, Eucgr.B02314, Eucgr.I01248, Eucgr.G02715, Eucgr.K02790, Eucgr.F02572, Eucgr.B03037, Eucgr.G00419, Eucgr.H02493, Eucgr.F02604,
Eucgr.D01972, Eucgr.G03367, Eucgr.C02960, Eucgr.F03221, Eucgr.F02761, Eucgr.C00866, Eucgr.C03569, Eucgr.B03366, Eucgr.H01544, Eucgr.D02185, Eucgr.H03314, Eucgr.E03083, Eucgr.L00003, Eucgr.L03188, Eucgr.E02641, Eucgr.C01989, Eucgr.J00434, Eucgr.A01665, Eucgr.B00293, Eucgr.F03289, Eucgr.L00111, Eucgr.F01567, Eucgr.H01728, Eucgr.J00380, Eucgr.J01334,
Eucgr.C04217, Eucgr.E00646, Eucgr.H04035, Eucgr.I01045, Eucgr.I02501, Eucgr.B01162, Eucgr.A02400, Eucgr.K00763, Eucgr.I02057, Eucgr.F03295, Eucgr.E01423, Eucgr.E03445, Eucgr.C02928, Eucgr.B00238, Eucgr.I00729, Eucgr.E02219, Eucgr.H00986, Eucgr.K02433, Eucgr.C01893, Eucgr.E03226, Eucgr.E03386, Eucgr.H03919, Eucgr.E02450, Eucgr.L01676, Eucgr.J02460,
Eucgr.G00689, Eucgr.F00494, Eucgr.D00566, Eucgr.C00564, Eucgr.A02361, Eucgr.H00560, Eucgr.K01426, Eucgr.J01748, Eucgr.B03561, Eucgr.G03122, Eucgr.E03370, Eucgr.C03026, Eucgr.B00013, Eucgr.A01159, Eucgr.B01127, Eucgr.B00236, Eucgr.K03279, Eucgr.D02441, Eucgr.D00304, Eucgr.G01100, Eucgr.H03871, Eucgr.F04244, Eucgr.D00717, Eucgr.F02878, Eucgr.L00275,
Eucgr.B04000, Eucgr.L00426, Eucgr.F01533, Eucgr.L00152, Eucgr.B00646, Eucgr.L00038, Eucgr.H04227, Eucgr.A02404, Eucgr.E03460, Eucgr.F01537, Eucgr.H00286, Eucgr.C01504, Eucgr.A02485, Eucgr.F00710, Eucgr.E02668, Eucgr.I01716, Eucgr.E03347, Eucgr.F02493, Eucgr.L01732, Eucgr.B00504, Eucgr.F01212, Eucgr.K00218, Eucgr.F00261, Eucgr.K02171, Eucgr.C01011,
Eucgr.F00741, Eucgr.I02277, Eucgr.J02041, Eucgr.D00109, Eucgr.L00178, Eucgr.F03167, Eucgr.I02165, Eucgr.B03556, Eucgr.H03047, Eucgr.F00460, Eucgr.B00086, Eucgr.A02348, Eucgr.F01216, Eucgr.J00577, Eucgr.F00149, Eucgr.A01566, Eucgr.F01392, Eucgr.K00198, Eucgr.B02780, Eucgr.G01695, Eucgr.K03188, Eucgr.L02352, Eucgr.L02360, Eucgr.D02119, Eucgr.I01508,
Eucgr.G00515, Eucgr.C00799, Eucgr.H01823, Eucgr.H01774, Eucgr.F01178, Eucgr.I00844, Eucgr.B03754, Eucgr.B00633, Eucgr.J02611, Eucgr.G03043, Eucgr.C00911, Eucgr.A01410, Eucgr.E01335, Eucgr.H04722, Eucgr.K00387, Eucgr.A01656, Eucgr.L00636, Eucgr.E04055, Eucgr.C01288, Eucgr.J00177, Eucgr.F03993, Eucgr.A02673, Eucgr.D00348, Eucgr.J02760, Eucgr.K00935,
Eucgr.F03120, Eucgr.K01355, Eucgr.F00579, Eucgr.K00093, Eucgr.C01311, Eucgr.G01840, Eucgr.K01141, Eucgr.F03898, Eucgr.H01702, Eucgr.H01882, Eucgr.C03812, Eucgr.H01883, Eucgr.I00351, Eucgr.K00053, Eucgr.K00622, Eucgr.L01354, Eucgr.J02683, Eucgr.D00816, Eucgr.I00481, Eucgr.L00290, Eucgr.J00217, Eucgr.F01695, Eucgr.C00902, Eucgr.B01392, Eucgr.G03257,
Eucgr.I02348, Eucgr.D01669, Eucgr.D00181, Eucgr.C02721, Eucgr.F02136, Eucgr.H01072, Eucgr.E01315, Eucgr.E00287, Eucgr.B01418, Eucgr.H00815, Eucgr.L03380, Eucgr.B01495, Eucgr.H03419, Eucgr.K01856, Eucgr.G01708, Eucgr.E00407, Eucgr.F01107, Eucgr.F03023, Eucgr.F02792, Eucgr.H05149, Eucgr.J00566, Eucgr.H01472, Eucgr.F00575, Eucgr.H03217, Eucgr.F02090,
Eucgr.K02097, Eucgr.D01004, Eucgr.H02549, Eucgr.C00950, Eucgr.J01724, Eucgr.I01602, Eucgr.C01949, Eucgr.B00984, Eucgr.G03379, Eucgr.J02209, Eucgr.L02634, Eucgr.D01312, Eucgr.K01906, Eucgr.J00696, Eucgr.K02463, Eucgr.I00470, Eucgr.E00642, Eucgr.J01185, Eucgr.F00622, Eucgr.I00485, Eucgr.E02466, Eucgr.E02078, Eucgr.G02794, Eucgr.H04685, Eucgr.C01915,
Eucgr.E02470, Eucgr.I00623, Eucgr.F00431, Eucgr.B00517, Eucgr.E01584, Eucgr.G02449, Eucgr.C03043, Eucgr.J01522, Eucgr.F03414, Eucgr.K02482, Eucgr.E00970, Eucgr.L03440, Eucgr.I00761, Eucgr.J01172, Eucgr.B00637, Eucgr.B03506, Eucgr.F00312, Eucgr.K00204, Eucgr.F02606, Eucgr.J02841, Eucgr.G02200, Eucgr.H04251, Eucgr.E00313, Eucgr.G02739, Eucgr.D00974,
Eucgr.F03680, Eucgr.G00047, Eucgr.I01615, Eucgr.E01783, Eucgr.K02898, Eucgr.A01166, Eucgr.C02094, Eucgr.G00320, Eucgr.J02567, Eucgr.D00417, Eucgr.K00628, Eucgr.K00096, Eucgr.J00637, Eucgr.K00203, Eucgr.C01073, Eucgr.G01987, Eucgr.J02578, Eucgr.H00463, Eucgr.J03183, Eucgr.J01566, Eucgr.D00636, Eucgr.I00520, Eucgr.F01793, Eucgr.I02521, Eucgr.K00101,
Eucgr.C02208, Eucgr.F02839, Eucgr.E02500, Eucgr.J02582, Eucgr.C02798, Eucgr.I00921, Eucgr.F02575, Eucgr.F03223, Eucgr.K00193, Eucgr.J02604, Eucgr.F01536, Eucgr.K01574, Eucgr.E03580, Eucgr.J01366, Eucgr.F01781, Eucgr.I01492, Eucgr.H01417, Eucgr.I02344, Eucgr.L01146, Eucgr.E00147, Eucgr.A01062, Eucgr.D02446, Eucgr.E02654, Eucgr.H00755, Eucgr.J00854,
Eucgr.K03486, Eucgr.B02991, Eucgr.F03281, Eucgr.J01532, Eucgr.E01468, Eucgr.A02989, Eucgr.H04629, Eucgr.B02261, Eucgr.E00982, Eucgr.H00638, Eucgr.H02338, Eucgr.H03988, Eucgr.J00365, Eucgr.L02194, Eucgr.H03040, Eucgr.K00281, Eucgr.A02736, Eucgr.G00890, Eucgr.H03316, Eucgr.E01981, Eucgr.B00118, Eucgr.A00224, Eucgr.H03553, Eucgr.H03942, Eucgr.B03111,
Eucgr.A02086, Eucgr.A01118, Eucgr.C03037, Eucgr.K01642, Eucgr.C01430, Eucgr.E00514, Eucgr.K03214, Eucgr.E03548, Eucgr.B03946, Eucgr.B03886, Eucgr.H02748, Eucgr.F03365, Eucgr.G02748, Eucgr.L03691, Eucgr.D00127, Eucgr.G02186, Eucgr.I01914, Eucgr.I00089, Eucgr.L00370, Eucgr.A02496, Eucgr.G00500, Eucgr.G01538, Eucgr.L02667, Eucgr.D00982, Eucgr.J03140,
Eucgr.E01223, Eucgr.J03171, Eucgr.L00132, Eucgr.H00433, Eucgr.I01283, Eucgr.I00735, Eucgr.A00822, Eucgr.I00544, Eucgr.F00536, Eucgr.F04102, Eucgr.D02398, Eucgr.B01932, Eucgr.B01979, Eucgr.D02253, Eucgr.I02715, Eucgr.K00332, Eucgr.K01240, Eucgr.F03061, Eucgr.F02285, Eucgr.D01714, Eucgr.E00985, Eucgr.E04313, Eucgr.C00378, Eucgr.C02121, Eucgr.L01899,
Eucgr.E00306, Eucgr.D02008, Eucgr.H00936, Eucgr.B00948, Eucgr.D00700, Eucgr.K00449, Eucgr.H04623, Eucgr.J02247, Eucgr.H04421, Eucgr.K02650, Eucgr.G03227, Eucgr.A01383, Eucgr.J03056, Eucgr.D02523, Eucgr.D01980, Eucgr.A01750, Eucgr.H03849, Eucgr.H00711, Eucgr.I02570, Eucgr.F03534, Eucgr.F03102, Eucgr.F00299, Eucgr.G01750, Eucgr.I01729, Eucgr.C02650,
Eucgr.I01280, Eucgr.D02155, Eucgr.G02333, Eucgr.G02945, Eucgr.H01869, Eucgr.G00694, Eucgr.L01204, Eucgr.E02224, Eucgr.C03746, Eucgr.G01426, Eucgr.D00584, Eucgr.F01377, Eucgr.F00016, Eucgr.L01444, Eucgr.D01990, Eucgr.C01623, Eucgr.I02371, Eucgr.A01143, Eucgr.H04854, Eucgr.F02354, Eucgr.D02266, Eucgr.E04098, Eucgr.J01291, Eucgr.H01057, Eucgr.F00461,
Eucgr.G02574, Eucgr.B02699, Eucgr.H04866, Eucgr.D01390, Eucgr.G02327, Eucgr.H00839, Eucgr.K03597, Eucgr.E02755, Eucgr.I01519, Eucgr.E00296, Eucgr.A01327, Eucgr.G03059, Eucgr.J02860, Eucgr.C00839, Eucgr.L00229, Eucgr.B03512, Eucgr.F02403, Eucgr.G03250, Eucgr.C00929, Eucgr.K01572, Eucgr.G01924, Eucgr.L02620, Eucgr.E02066, Eucgr.A00888, Eucgr.J02606,
Eucgr.E00303, Eucgr.F01754, Eucgr.I01213, Eucgr.I00879, Eucgr.C02813, Eucgr.E01665, Eucgr.F01119, Eucgr.K01345, Eucgr.L02935, Eucgr.J02090, Eucgr.K03431, Eucgr.L01624, Eucgr.H02370, Eucgr.H00240, Eucgr.H04032, Eucgr.L00621, Eucgr.K02073, Eucgr.L01931, Eucgr.H04783, Eucgr.D01132, Eucgr.B03672, Eucgr.H03181, Eucgr.E00328, Eucgr.H03438, Eucgr.I01271,
Eucgr.B03842, Eucgr.F02891, Eucgr.L03595, Eucgr.B01978, Eucgr.H05108, Eucgr.K02534, Eucgr.E03968, Eucgr.B02955, Eucgr.K03312, Eucgr.K02871, Eucgr.A00994, Eucgr.B00692, Eucgr.H03866, Eucgr.C04185, Eucgr.D00596, Eucgr.E03377, Eucgr.B03919, Eucgr.C03287, Eucgr.B03654, Eucgr.F00990, Eucgr.H02939, Eucgr.F00420, Eucgr.D02081, Eucgr.K00597, Eucgr.E00883,
Eucgr.I02370, Eucgr.H00914, Eucgr.L00558, Eucgr.G01937, Eucgr.A01774, Eucgr.A00301, Eucgr.J02398, Eucgr.B03521, Eucgr.D01917, Eucgr.D02037, Eucgr.G02451, Eucgr.C00224, Eucgr.H02622, Eucgr.E00103, Eucgr.F02549, Eucgr.B00349, Eucgr.E03574, Eucgr.L00337, Eucgr.D01091, Eucgr.C03988, Eucgr.E00994, Eucgr.E03918, Eucgr.H04800, Eucgr.K00201, Eucgr.K00661,
Eucgr.H01765, Eucgr.H02292, Eucgr.F00242, Eucgr.H02555, Eucgr.J00041, Eucgr.G00026, Eucgr.E00383, Eucgr.J00390, Eucgr.B02453, Eucgr.F00721, Eucgr.F04165, Eucgr.C01574, Eucgr.C03890, Eucgr.A02830, Eucgr.B02503, Eucgr.B03370, Eucgr.G03162, Eucgr.F03152, Eucgr.F00100, Eucgr.K00329, Eucgr.L01420, Eucgr.J02248, Eucgr.A00575, Eucgr.C00266, Eucgr.K02475,
Eucgr.E00456, Eucgr.C00022, Eucgr.E00204, Eucgr.B03981, Eucgr.G02697, Eucgr.C01216, Eucgr.D00814, Eucgr.K01325, Eucgr.A02403, Eucgr.K01852, Eucgr.H02478, Eucgr.L02063, Eucgr.H04692, Eucgr.F03261, Eucgr.B02694, Eucgr.K00476, Eucgr.A02070, Eucgr.E02711, Eucgr.C00113, Eucgr.B03801, Eucgr.L00618, Eucgr.H04372, Eucgr.L01064, Eucgr.C01385, Eucgr.G02957,
Eucgr.L01550, Eucgr.F03751, Eucgr.E00408, Eucgr.F04462, Eucgr.J01599, Eucgr.L01589, Eucgr.B02288, Eucgr.G01897, Eucgr.I01987, Eucgr.K02958, Eucgr.F04257, Eucgr.F03458, Eucgr.K01200, Eucgr.I01516, Eucgr.C02514, Eucgr.G02047, Eucgr.C03298, Eucgr.J00600, Eucgr.L02938, Eucgr.E02146, Eucgr.H02916, Eucgr.B01228, Eucgr.A01592, Eucgr.J02029, Eucgr.B03532,
Eucgr.B03951, Eucgr.I01103, Eucgr.F03183, Eucgr.K02030, Eucgr.I02402, Eucgr.C01067, Eucgr.F03438, Eucgr.B01797, Eucgr.C02731, Eucgr.L03168, Eucgr.A01599, Eucgr.B02390, Eucgr.L03020, Eucgr.B04002, Eucgr.B00905, Eucgr.A00501, Eucgr.H04476, Eucgr.K01088, Eucgr.I00394, Eucgr.B01112, Eucgr.A02320, Eucgr.F04312, Eucgr.K01256, Eucgr.C01089, Eucgr.H04142,
Eucgr.H00937, Eucgr.J00728, Eucgr.G02889, Eucgr.K01962, Eucgr.D01677, Eucgr.B00957, Eucgr.D02559, Eucgr.K01861, Eucgr.F02248, Eucgr.H04045, Eucgr.L01661, Eucgr.H04085, Eucgr.B03458, Eucgr.J02848, Eucgr.L01982, Eucgr.K01213, Eucgr.F04256, Eucgr.C02131, Eucgr.H02624, Eucgr.B03153, Eucgr.A00480, Eucgr.C00066, Eucgr.J00404, Eucgr.H03426, Eucgr.K02186,
Eucgr.K00454, Eucgr.C02197, Eucgr.C01519, Eucgr.E01706, Eucgr.J00479, Eucgr.E03896, Eucgr.J02050, Eucgr.B02676, Eucgr.I01386, Eucgr.G01727, Eucgr.B03161, Eucgr.I02438, Eucgr.A02613, Eucgr.E02744, Eucgr.B01382, Eucgr.F02819, Eucgr.H02387, Eucgr.D00382, Eucgr.J00864, Eucgr.B03435, Eucgr.C01428, Eucgr.C03123, Eucgr.I02594, Eucgr.F01441, Eucgr.F03647
